Carbohydrate metabolism > fermentation > acetic acid biosynthesis > alcohol dehydrogenase (ADH)
Salvia bowleyana, MapMan bin assignment (PLAZA 5.0)

Identifier: 3.11.1.2
Parent bin: Carbohydrate metabolism > fermentation > acetic acid biosynthesis

Genes assigned to this bin (2):
- SalBow6G3495
- SalBow7G2537
